Organism: Erigeron canadensis
Source: MapMan bin assignment (PLAZA 5.0)

Genes assigned to this bin (2):
- ECA247G2832
- ECA248G0425

MapMan bin: External stimuli response > light > UV-A/blue light > cryptochrome-mediated photoperception > cryptochrome-signalling inhibitor (BIC)
Identifier: 26.1.2.1.3
Parent bin: External stimuli response > light > UV-A/blue light > cryptochrome-mediated photoperception
